Sulfur metabolism - Pantoea piersonii
KEGG pathway kpie00920
Organism: Pantoea piersonii (Prokaryotes > Bacteria > Enterobacteria > Pantoea)
Genes are placed on KEGG's reference pathway by orthology. The organism may not use every step.
Class: Metabolism > Energy metabolism

Assimilatory sulfate reduction, sulfate => H2S (module M00176, complete in this genome)
1) Sulfate <=> Adenylyl sulfate. ATP + Sulfate <=> Diphosphate + Adenylyl sulfate (R00529, EC 2.7.7.4). Catalysed by sulfate adenylyltransferase subunit 1: cysN (N5580_03630); sulfate adenylyltransferase subunit 2: cysD (N5580_03625).
2) Adenylyl sulfate => 3'-Phosphoadenylyl sulfate. ATP + Adenylyl sulfate <=> ADP + 3'-Phosphoadenylyl sulfate (R00509, EC 2.7.1.25). Catalysed by adenylylsulfate kinase: cysC (N5580_03635).
3) 3'-Phosphoadenylyl sulfate => Sulfite. Thioredoxin + 3'-Phosphoadenylyl sulfate <=> Thioredoxin disulfide + Sulfite + Adenosine 3',5'-bisphosphate (R02021, EC 1.8.4.8). Catalysed by phosphoadenosine phosphosulfate reductase: N5580_03610.
4) Sulfite <=> Hydrogen sulfide. Hydrogen sulfide + 3 NADP+ + 3 H2O <=> Sulfite + 3 NADPH + 3 H+ (R00858, EC 1.8.1.2). Catalysed by sulfite reductase (NADPH) flavoprotein alpha-component: cysJ (N5580_03600); sulfite reductase (NADPH) hemoprotein beta-component: cysI (N5580_03605).

Cysteine biosynthesis, serine => cysteine (module M00021, complete in this genome)
1) L-Serine => O-Acetyl-L-serine. L-Serine + Acetyl-CoA <=> O-Acetyl-L-serine + CoA (R00586, EC 2.3.1.30). Catalysed by serine O-acetyltransferase: cysE (N5580_17815).
2) O-Acetyl-L-serine + Hydrogen sulfide => L-Cysteine. O-Acetyl-L-serine + Hydrogen sulfide <=> L-Cysteine + Acetate (R00897, EC 2.5.1.47). Catalysed by cysteine synthase: N5580_13640.

Further reactions
  3'-Phosphoadenylyl sulfate => Adenylyl sulfate. 3'-Phosphoadenylyl sulfate + H2O <=> Adenylyl sulfate + Orthophosphate (R00508, EC 3.1.3.7). Catalysed by 3'(2'), 5'-bisphosphate nucleotidase: cysQ (N5580_02045).
  O-Succinyl-L-homoserine + Hydrogen sulfide => Succinate + L-Homocysteine. O-Succinyl-L-homoserine + Hydrogen sulfide <=> L-Homocysteine + Succinate (R01288, EC 2.5.1.48). Catalysed by cystathionine gamma-synthase: metB (N5580_17685).
  Thiosulfate => Sulfite. Thiosulfate + Cyanide ion <=> Sulfite + Thiocyanate (R01931, EC 2.8.1.1). Catalysed by thiosulfate/3-mercaptopyruvate sulfurtransferase: sseA (N5580_04380); thiosulfate sulfurtransferase: glpE (N5580_01105).
  L-Homoserine => O-Succinyl-L-homoserine. Succinyl-CoA + L-Homoserine <=> CoA + O-Succinyl-L-homoserine (R01777, EC 2.3.1.46). Catalysed by homoserine O-succinyltransferase/O-acetyltransferase: metA (N5580_16965).
  Taurine => Sulfite. Taurine + 2-Oxoglutarate + Oxygen <=> Sulfite + Aminoacetaldehyde + Succinate + CO2 (R05320, EC 1.14.11.17). Catalysed by taurine dioxygenase: tauD (N5580_01370).
  Alkanesulfonate => Sulfite. Alkanesulfonate + Reduced FMN + Oxygen <=> Aldehyde + FMN + Sulfite + H2O (R07210, EC 1.14.14.5). Catalysed by FMN reductase: ssuE (N5580_11415); alkanesulfonate monooxygenase: N5580_04910, ssuD (N5580_11425).
  Methanesulfonic acid => Sulfite. Methanesulfonic acid + Reduced FMN + Oxygen <=> FMN + Sulfite + H2O + Formaldehyde (R10206, EC 1.14.14.34, 1.14.14.5). Catalysed by FMN reductase: ssuE; alkanesulfonate monooxygenase: N5580_04910, ssuD.

Other genes on the map
  N5580_04750: sulfate ABC transporter substrate-binding protein [K02048]
  N5580_17775: sulfate ABC transporter substrate-binding protein [K23163]
  cysT (N5580_04755): sulfate/thiosulfate ABC transporter permease CysT [K02046]
  cysW (N5580_04760): sulfate/thiosulfate ABC transporter permease CysW [K02047]
  cysA (N5580_04765): sulfate/thiosulfate ABC transporter ATP-binding protein CysA [K02045; EC 7.3.2.3]
  tauA (N5580_01355): taurine ABC transporter substrate-binding protein [K15551]
  tauC (N5580_01365): taurine ABC transporter permease TauC [K15552]
  tauB (N5580_01360): taurine ABC transporter ATP-binding subunit [K10831; EC 7.6.2.7]
  N5580_00830: ABC transporter substrate-binding protein [K15553]
  N5580_02995: aliphatic sulfonate ABC transporter substrate-binding protein [K15553]
  N5580_04905: ABC transporter substrate-binding protein [K15553]
  N5580_09350: ABC transporter substrate-binding protein [K15553]
  N5580_11420: sulfonate ABC transporter substrate-binding protein [K15553]
  N5580_18405: sulfonate ABC transporter substrate-binding protein [K15553]
  N5580_18555: ABC transporter substrate-binding protein [K15553]
  ssuC (N5580_11430): aliphatic sulfonate ABC transporter permease SsuC [K15554]
  ssuB (N5580_11435): aliphatic sulfonates ABC transporter ATP-binding protein [K15555; EC 7.6.2.14]
  cysK (N5580_04805): cysteine synthase

Modules complete in this genome
  Cysteine biosynthesis, serine => cysteine (M00021)
  Assimilatory sulfate reduction, sulfate => H2S (M00176)
